ABC transporters - Deinococcus deserti
KEGG pathway ddr02010
Organism: Deinococcus deserti (Prokaryotes > Bacteria > Deinococcota > Deinococcus)
Genes are placed on KEGG's reference pathway by orthology. The organism may not use every step.
Class: Environmental Information Processing > Membrane transport

[Interactions and regulation (reference wiring, genes placed by orthology)]
Orthophosphate is linked to the complex of pstB + pstA + pstC + pstS (relation type not given).
Alkanesulfonate is linked to the complex of Deide_13960 [ssuB] + Deide_13950 [ssuC] + Deide_13940 [ssuA]/Deide_16540 [ssuA] (relation type not given).
Sodium cation is linked to the complex of Deide_15090 [natA] + Deide_15080 [natB] (relation type not given).
Thiamine is linked to the complex of Deide_15860 [thiQ] + Deide_15850 [thiP] + Deide_15830 [thiB] (relation type not given).
Fe3+ is linked to the complex of Deide_19070 [afuC] + Deide_19080 [afuB] + Deide_19090 [afuA] (relation type not given).
Molybdate is linked to the complex of Deide_07260 [modF] + modB + Deide_2p02121 [modA] (relation type not given).
Lipoprotein is linked to the complex of Deide_10130 [lolD] + conserved hypothetical protein (relation type not given).
Lipopolysaccharide is linked to the complex of Deide_03770 [lptB] + putative permease YjgP/YjgQ/putative membrane protein + putative membrane protein (relation type not given).
Heme is linked to the complex of ccmA + ccmB + ccmC (relation type not given).
Maltose/Maltodextrin is linked to Deide_07670 [msmX] (relation type not given).
Betaine/Choline/L-Proline is linked to the complex of Deide_00170 [opuA] + Deide_00160 [opuBD]/Deide_00180 [opuBD] + Deide_00190 [opuC] (relation type not given).
Galactose oligosaccharide/Cyclomaltodextrin/Maltodextrin is linked to the complex of Deide_07670 [msmX] + Deide_09480 [ganQ] + Deide_09490 [ganP] + Deide_09500 [cycB] (relation type not given).
L-Valine/L-Leucine/L-Isoleucine is linked to the complex of Deide_04780 [livF] group (Deide_04780 [livF], Deide_06980 [livF], Deide_12180 [livF], Deide_12630 [livF], Deide_14410 [livF], Deide_14770 [livF], Deide_20490 [livF], Deide_2p00140 [livF]) + Deide_2p00150 [livG] group (Deide_2p00150 [livG], Deide_04790 [livG], Deide_06990 [livG], Deide_12190 [livG], Deide_12620 [livG], Deide_14460 [livG], Deide_14780 [livG], Deide_20480 [livG]) + Deide_04750 [livM] group (Deide_04750 [livM], Deide_07000 [livM], Deide_12200 [livM], Deide_12610 [livM], Deide_14430 [livM], Deide_14790 [livM], Deide_20470 [livM]) + Deide_04760 [livH] group (Deide_04760 [livH], Deide_07010 [livH], Deide_12210 [livH], Deide_12600 [livH], Deide_14440 [livH], Deide_14800 [livH], Deide_20460 [livH], Deide_2p00160 [livH]) + Deide_04770 [livK] group (Deide_04770 [livK], Deide_07020 [livK], Deide_12220 [livK], Deide_12590 [livK], Deide_14420 [livK], Deide_14600 [livK], Deide_14810 [livK], Deide_17040 [livK], Deide_20450 [livK], Deide_2p00130 [livK]) (relation type not given).
Melibiose/Raffinose/Isomaltotriose is linked to the complex of Deide_07670 [msmX] + Deide_3p01940 [msmG] + Deide_3p01950 [msmF] + Deide_3p01960 [msmE] (relation type not given).
Mannitol/D-Sorbitol is linked to the complex of Deide_07670 [msmX] + Deide_3p02110 [smoG] + Deide_3p02100 [smoF] + Deide_3p02090 [smoE] (relation type not given).
D-Methionine is linked to the complex of metN + metI + metQ (relation type not given).
Sucrose/Maltose/alpha,alpha-Trehalose is linked to Deide_07670 [msmX] (relation type not given).
alpha,alpha-Trehalose/Maltose is linked to the complex of Deide_14340 [thuG] + Deide_14330 [thuF] + Deide_14320 [thuE]/Deide_2p01740 [thuE] (relation type not given).
Cellobiose is linked to the complex of Deide_07670 [msmX] + Deide_00560 [cebG] + Deide_00570 [cebF] + Deide_00580 [cebE] (relation type not given).
Chitobiose is linked to the complex of Deide_13610 [chiG] + Deide_13600 [chiF] + Deide_10270 [chiE] (relation type not given).
alpha-1,5-L-Arabinobiose/alpha-1,5-L-Arabinotriose/alpha-1,5-L-Arabinotetraose is linked to Deide_07670 [msmX] (relation type not given).
Chitobiose is linked to Deide_07670 [msmX] (relation type not given).
Fe(III)dicitrate is linked to the complex of Deide_21930 [fecB]/Deide_2p00380 [fecB] + Deide_2p00370 [fecC] + Deide_2p00400 [fecE] + Deide_2p00390 [fecD] (relation type not given).
D-Glucose/D-Mannose is linked to the complex of Deide_07670 [msmX] + Deide_05070 [gtsC] + Deide_05060 [gtsB] + Deide_05050 [gtsA] (relation type not given).
Adenosine/Inosine/Uridine is linked to the complex of Deide_12300 [bmpA]/Deide_20440 [bmpA]/Deide_3p01980 [bmpA] + Deide_07810 [nupC] + Deide_08550 [nupA] + Deide_07820 [nupB] (relation type not given).
Zinc cation/Manganese/Fe2+ is linked to the complex of Deide_2p01330 [troB]/Deide_3p02730 [troB] + mntD/Deide_3p02750 [troD] + mntC/Deide_3p02740 [troC] + Deide_2p01321 [troA]/Deide_3p02720 [troA] (relation type not given).
D-Galactofuranose is linked to the complex of Deide_3p02570 [ytfQ] + putative sugar uptake ABC transporter + Deide_3p02590 [ytfT]/Deide_3p02600 [ytfT] (relation type not given).
Biotin is linked to putative BioY protein (relation type not given).
D-Rhamnose is linked to the complex of Deide_3p01501 [rhaT]/Deide_3p01510 [rhaT] + Deide_3p01490 [rhaQ] + Deide_3p01500 [rhaP] + Deide_3p01480 [rhaS] (relation type not given).
Biotin is linked to putative BioY protein (relation type not given).
sn-Glycerol 3-phosphate is linked to Deide_03790 [ugpB]/Deide_3p01640 [ugpB] (relation type not given).

[Genes]
Deide_13940: putative nitrate/sulfonate/bicarbonate ABC transporter, periplasmic component [K15553]
Deide_16540: putative nitrate/sulfonate/bicarbonate ABC transporter, periplasmic component [K15553]
Deide_13950: putative nitrate/sulfonate/bicarbonate ABC transporter, permease component [K15554]
Deide_13960: putative nitrate/sulfonate/bicarbonate ABC transporter, ATP-binding component [K15555; EC 7.6.2.14]
Deide_2p02121: putative molybdate ABC transporter, periplasmic component [K02020]
modB (Deide_2p02120): putative molybdate ABC transporter, permease component [K02018]
Deide_07260: putative ABC transporter, ATP-binding component [K05776]
Deide_19090: putative ABC transporter, periplasmic component [K02012]
Deide_19080: putative ABC transporter, permease component [K02011]
Deide_19070: putative ABC transporter, ATP-binding component [K02010; EC 7.2.2.7]
Deide_15830: putative Thiamine ABC transporter, periplasmic component [K02064]
Deide_15850: putative ABC transporter, permease component [K02063]
Deide_15860: putative ABC transporter, ATP-binding component [K02062; EC 7.6.2.15]
Deide_00190: putative glycine betaine ABC transporter, periplasmic component [K05845]
Deide_00160: putative proline/glycine betaine ABC transporter, permease component [K05846]
Deide_00180: putative proline/glycine betaine ABC transporter, permease component [K05846]
Deide_00170: putative ABC transporter, ATP-binding component [K05847; EC 7.6.2.9]
Deide_07670: putative ABC transporter, ATP-binding component [K10112; EC 7.5.2.-]
Deide_09500: putative Maltose ABC transporter, periplasmic component [K15770]
Deide_09490: putative Maltose ABC transporter, permease component [K15771]
Deide_09480: putative Maltose ABC transporter, permease component [K15772]
Deide_3p01960: putative sugar ABC transporter, periplasmic component [K10117]
Deide_3p01950: putative sugar ABC transporter, permease component, putative sn-glycerol-3-phosphate transport system permease protein ugpA [K10118]
Deide_3p01940: putative sugar ABC transporter, permease component [K10119]
Deide_3p02090: putative sugar ABC transporter, periplasmic component [K10227]
Deide_3p02100: putative sugar ABC transporter, permease component [K10228]
Deide_3p02110: putative sugar ABC transporter, permease component [K10229]
Deide_14320: putative sugar ABC transporter, periplasmic component [K10236]
Deide_2p01740: putative sugar ABC transporter, periplasmic component [K10236]
Deide_14330: putative sugar ABC transporter, permease component [K10237]
Deide_14340: putative sugar ABC transporter, permease component [K10238]
Deide_00580: putative sugar ABC transporter, periplasmic component [K10240]
Deide_00570: putative sugar ABC transporter, permease component [K10241]
Deide_00560: putative sugar ABC transporter, permease component [K10242]
Deide_10270: putative ABC transporter, periplasmic component [K17244]
Deide_13600: putative sugar ABC transporter, permease component [K17245]
Deide_13610: putative sugar ABC transporter, permease component [K17246]
Deide_12300: putative Basic membrane protein family protein, precursor [K07335]
Deide_20440: putative Basic membrane protein family protein, precursor [K07335]
Deide_3p01980: putative basic membrane lipoprotein, precursor [K07335]
Deide_07820: putative ABC transporter, permease component [K23535]
Deide_07810: putative ABC transporter, permease component [K23536]
Deide_08550: putative ABC transporter, ATP-binding component [K23537]
Deide_05050: putative ABC transporter, periplasmic component [K17315]
Deide_05060: putative ABC transporter, permease component [K17316]
Deide_05070: putative ABC transporter, permease component [K17317]
Deide_3p02570: putative sugar uptake ABC transporter, periplasmic component [K23508]
Deide_3p02590: putative ribose/xylose/arabinose/galactoside ABC transporter, permease component [K23509]
Deide_3p02600: putative ribose/xylose/arabinose/galactoside ABC transporter [K23509]
putative sugar uptake ABC transporter (Deide_3p02580): putative Monosaccharide-transporting ATPase [K10820; EC 7.5.2.9]
Deide_3p01480: putative sugar ABC transporter, periplasmic component, putative rhamnose-binding protein [K10559]
Deide_3p01500: putative ribose/xylose/arabinose/galactoside ABC transporter, permease component [K10560]
Deide_3p01490: putative ribose/xylose/arabinose/galactoside ABC transporter, permease component [K10561]
Deide_3p01501: putative sugar ABC transporter, ATP-binding component [K10562; EC 7.5.2.-]
Deide_3p01510: putative sugar ABC transporter, ATP-binding component [K10562; EC 7.5.2.-]
Deide_03790: putative sugar ABC transporter, periplasmic component [K05813]
Deide_3p01640: putative sugar ABC transporter, periplasmic component [K05813]
pstS (Deide_2p01880): putative phosphate ABC transporter, periplasmic component, PstS [K02040]
pstC (Deide_2p01890): putative phosphate ABC transporter, permease component, PstC [K02037]
pstA (Deide_2p01900): putative phosphate ABC transporter, permease component, PstA [K02038]
pstB (Deide_2p01910): putative phosphate ABC transporter, ATP-binding component, PstB [K02036; EC 7.3.2.1]
Deide_04770: putative branched-chain amino acid ABC transporter, periplasmic component [K01999]
Deide_07020: putative branched-chain amino acid ABC transporter, periplasmic component [K01999]
Deide_12220: putative branched chain amino acid ABC transporter, periplasmic component [K01999]
Deide_12590: putative branched-chain amino acid ABC transporter; extracellular ligand-binding receptor [K01999]
Deide_14420: putative branched-chain amino acid ABC transporter, periplasmic component [K01999]
Deide_14600: putative branched-chain amino acid ABC transporter; extracellular ligand-binding receptor [K01999]
Deide_14810: putative branched-chain amino acid ABC transporter, periplasmic component [K01999]
Deide_17040: putative branched-chain amino acid ABC transporter, periplasmic component [K01999]
Deide_20450: putative branched-chain amino acid ABC transporter, periplasmic component [K01999]
Deide_2p00130: putative branched-chain amino acid ABC transporter, periplasmic component [K01999]
Deide_04760: putative branched-chain amino acid ABC transporter, permease component [K01997]
Deide_07010: putative branched-chain amino acid ABC transporter, permease component [K01997]
Deide_12210: putative Branched-chain amino acid ABC transporter, permease component [K01997]
Deide_12600: putative Branched-chain amino acid ABC transporter, permease component [K01997]
Deide_14440: putative branched-chain amino acid ABC transporter, permease component [K01997]
Deide_14800: putative Branched-chain amino acid ABC transporter, permease component [K01997]
Deide_20460: putative high-affinity branched-chain amino acid ABC transporter, permease component [K01997]
Deide_2p00160: putative branched-chain amino acid ABC transporter, permease component [K01997]
Deide_04750: putative branched-chain amino acid ABC transporter, permease component [K01998]
Deide_07000: putative branched-chain amino acid ABC transporter, permease component [K01998]
Deide_12200: putative branched-chain amino acid ABC transporter, permease component [K01998]
Deide_12610: putative Branched-chain amino acid ABC transporter, permease component [K01998]
Deide_14430: putative Branched-chain amino acid ABC transporter, permease component [K01998]
Deide_14790: putative branched-chain amino acid ABC transporter, permease component [K01998]
Deide_20470: putative Branched-chain amino acid ABC transporter, permease component [K01998]
Deide_2p00150: putative branched-chain amino acid ABC transporter, permease component [K01995]
Deide_04790: putative branched-chain amino acid ABC transporter, ATP-binding component [K01995]
Deide_06990: putative Branched-chain amino acid ABC transporter, ATP-binding component [K01995]
Deide_12190: putative ABC transporter, ATP-binding component [K01995]
Deide_12620: putative Branched-chain amino acid ABC transporter, ATP-binding component [K01995]
Deide_14460: putative Branched-chain amino acid ABC transporter, ATP-binding component [K01995]
Deide_14780: putative Branched-chain amino acid ABC transporter, ATP-binding component [K01995]
Deide_20480: putative Branched-chain amino acid ABC transporter, ATP-binding component [K01995]
Deide_04780: putative Branched-chain amino acid ABC transporter, ATP-binding component [K01996]
Deide_06980: putative Branched-chain amino acid ABC transporter, ATP-binding component [K01996]
Deide_12180: putative Branched-chain amino acid ABC transporter, ATP-binding component [K01996]
Deide_12630: putative Branched-chain amino acid ABC transporter, ATP-binding component [K01996]
Deide_14410: putative branched-chain amino acid ABC transporter, ATP-binding component [K01996]
Deide_14770: putative Branched-chain amino acid ABC transporter, ATP-binding component [K01996]
Deide_20490: putative Branched-chain amino acid ABC transporter, ATP-binding component [K01996]
Deide_2p00140: putative branched-chain amino acid ABC transporter, ATP-binding component [K01996]
metQ (Deide_22340): putative ABC transporter, periplasmic component [K02073]
metI (Deide_22350): putative ABC transporter, permease component [K02072]
metN (Deide_22360): putative ABC transporter, ATP-binding component [K02071]
Deide_21930: putative ABC transporter, periplasmic component [K23181]
Deide_2p00380: putative Fe3+-siderophore ABC transporter, periplasmic component [K23181]
Deide_2p00390: putative Fe3+-siderophore ABC transporter, permease component [K23182]
Deide_2p00370: putative Fe3+-siderophore ABC transporter, permease component [K23183]
Deide_2p00400: putative cobalamin/Fe3+-siderophore ABC transporter, ATP-binding component [K23184; EC 7.2.2.18]
Deide_2p01321: putative metal ABC transporter, periplasmic component, putative manganese ABC transporter, periplasmic component [K11707]
Deide_3p02720: putative metal ion ABC transporter, periplasmic component/surface adhesin [K11707]
mntC (Deide_2p01340): putative Mn2+/Zn2+ ABC transporter, permease component [K11708]
Deide_3p02740: putative manganese/zinc ABC transporter, permease component [K11708]
mntD (Deide_2p01350): putative Mn2+/Zn2+ ABC transporter, permease component [K11709]
Deide_3p02750: putative manganese/zinc ABC transporter, permease component [K11709]
Deide_2p01330: putative Mn/Zn ABC transporter, ATP-binding component [K11710; EC 7.2.2.5]
Deide_3p02730: putative manganese/zinc/iron ABC transporter, ATP-binding component [K11710; EC 7.2.2.5]
putative BioY protein (Deide_19460): putative membrane protein [K03523]
Deide_15080: putative Sodium ABC transporter, permease component NatB [K09696]
Deide_15090: putative Sodium ABC transporter, ATP-binding component NatA [K09697; EC 7.2.2.4]
conserved hypothetical protein (Deide_08710): putative membrane protein [K09808]
Deide_10130: putative Lipoprotein-releasing system ATP-binding protein lolD; putative ABC transporter, ATP-binding component [K09810; EC 7.6.2.-]
ccmC (Deide_08320): putative cytochrome c-type biogenesis protein ccmC; putative membrane protein [K02195]
ccmB (Deide_08330): cytochrome c-type biogenesis protein ccmB; putative membrane protein [K02194]
ccmA (Deide_08340): putative ABC transporter, ATP-binding component [K02193; EC 7.6.2.5]
putative membrane protein (Deide_23260): putative permease [K07091]
putative permease YjgP/YjgQ (Deide_10550): putative membrane protein [K11720]
putative membrane protein (Deide_23270): putative permease [K11720]
Deide_03770: putative ABC transporter, ATP-binding component [K06861; EC 7.5.2.5]
ftsX (Deide_10680): putative cell division protein FtsX; putative membrane protein [K09811]
ftsE (Deide_10690): putative Cell division ATP-binding protein ftsE [K09812]
Deide_06130: putative ABC type multidrug transport system, ATP-binding and permease components [K18889]
Deide_06140: putative ABC type multidrug transport system, ATP-binding and permease components [K18890]
